MapMan bin: Protein biosynthesis > ribosome biogenesis > large ribosomal subunit (LSU) > LSU proteome > component RPL7
Species: Chenopodium quinoa
Database: MapMan bin assignment (PLAZA 5.0)
Identifier: 17.1.2.1.5
Parent bin: Protein biosynthesis > ribosome biogenesis > large ribosomal subunit (LSU) > LSU proteome

Genes assigned to this bin (5):
- LOC110705362 (60S ribosomal protein L7-2)
- LOC110706979 (60S ribosomal protein L7-1-like)
- LOC110710178 (60S ribosomal protein L7-3-like)
- LOC110735473 (60S ribosomal protein L7-1-like)
- LOC110735488 (60S ribosomal protein L7-1-like)
